Target: Mal2
Organism: Mus musculus (translated from human by orthology)
Evidence: text mining, prediction, high-throughput screens or automatic expansion of pathway diagrams; not curated as such by hand
Identifier: Q8BI08
Protein name: Protein MAL2

Text-mined or predicted regulation:
1. Transcription factors without a cited paper, each regulates transcription of Mal2: Cebpa, Ctcf, E2f1, Gata3, Hnf4a, Sox2, Stat1, Tfap2c [PAZAR, DoRothEA confidence D]; Elf3, Grhl2, Hnf1b, Sox9 [ARACNe-GTEx, ReMap, DoRothEA confidence C]; Ep300 [ENCODE-proximal]; Esr1 [HOCOMOCO, PAZAR, DoRothEA confidence C]; Esrra, Gata6, Hoxb13, Hoxb7, Klf6, Meis1, Nr1h2, Pax6, Prdm1, Snai2, Tcf4, Zfp217, Zzz3 [ReMap, DoRothEA confidence D]; Foxa1 [ARACNe-GTEx, PAZAR, DoRothEA confidence D]